LPS lipid A biosynthesis in Chiayiivirga flava

Class: Bacterial outer membrane biogenesis. Proteins placed by automatic annotation (unreviewed entries).

Member: glucosamine-1-phosphate N-acetyltransferase (EC 2.3.1.157); UDP-N-acetylglucosamine diphosphorylase (EC 2.7.7.23). Genes: glmU (HNQ52_003151, A0A7W8D7X9)
  alpha-D-glucosamine 1-phosphate + acetyl-CoA = N-acetyl-alpha-D-glucosamine 1-phosphate + CoA + H(+) [RHEA:13725]
  N-acetyl-alpha-D-glucosamine 1-phosphate + UTP + H(+) = UDP-N-acetyl-alpha-D-glucosamine + diphosphate [RHEA:13509]
Member: UDP-3-O-(3-hydroxymyristoyl)glucosamine N-acyltransferase (EC 2.3.1.191). Genes: lpxD (HNQ52_000445, A0A7W8D2Y7)
  a UDP-3-O-[(3R)-3-hydroxyacyl]-alpha-D-glucosamine + a (3R)-hydroxyacyl-[ACP] = a UDP-2-N,3-O-bis[(3R)-3-hydroxyacyl]-alpha-D-glucosamine + holo-[ACP] + H(+) [RHEA:53836]
Member: lipid-A-disaccharide synthase (EC 2.4.1.182). Genes: lpxB (HNQ52_002019, A0A7W8FZH6)
  a lipid X + a UDP-2-N,3-O-bis[(3R)-3-hydroxyacyl]-alpha-D-glucosamine = a lipid A disaccharide + UDP + H(+) [RHEA:67828]
